L-histidine biosynthesis in Candidatus Entotheonella gemina

Class: Amino-acid biosynthesis. Proteins placed by automatic annotation (unreviewed entries).

Sub-pathway: L-histidine from 5-phospho-alpha-D-ribose 1-diphosphate
Step 1 of 9: ATP phosphoribosyltransferase (EC 2.4.2.17). Genes: hisG (ETSY2_09945, W4MBS7), hisG (ETSY2_06585, W4MF05)
  1-(5-phospho-beta-D-ribosyl)-ATP + diphosphate = 5-phospho-alpha-D-ribose 1-diphosphate + ATP [RHEA:18473]
Step 2 of 9: phosphoribosyl-ATP diphosphatase (EC 3.6.1.31). Genes: ETSY2_55130 (W4L237)
  1-(5-phospho-beta-D-ribosyl)-ATP + H2O = 1-(5-phospho-beta-D-ribosyl)-5'-AMP + diphosphate + H(+) [RHEA:22828]
Step 3 of 9: phosphoribosyl-AMP cyclohydrolase (EC 3.5.4.19). Genes: ETSY2_09940 (W4MBC1)
  1-(5-phospho-beta-D-ribosyl)-5'-AMP + H2O = 1-(5-phospho-beta-D-ribosyl)-5-[(5-phospho-beta-D-ribosylamino)methylideneamino]imidazole-4-carboxamide [RHEA:20049]
Step 3 of 9: phosphoribosyl-AMP cyclohydrolase (EC 3.5.4.19); phosphoribosyl-ATP diphosphatase (EC 3.6.1.31). Genes: hisE (ETSY2_06595, W4MD19)
  1-(5-phospho-beta-D-ribosyl)-5'-AMP + H2O = 1-(5-phospho-beta-D-ribosyl)-5-[(5-phospho-beta-D-ribosylamino)methylideneamino]imidazole-4-carboxamide [RHEA:20049]
  1-(5-phospho-beta-D-ribosyl)-ATP + H2O = 1-(5-phospho-beta-D-ribosyl)-5'-AMP + diphosphate + H(+) [RHEA:22828]
Step 5 of 9: imidazole glycerol-phosphate synthase (EC 4.3.2.10). Genes: hisF (ETSY2_08090, W4MC92)
  5-[(5-phospho-1-deoxy-D-ribulos-1-ylimino)methylamino]-1-(5-phospho-beta-D-ribosyl)imidazole-4-carboxamide + L-glutamine = D-erythro-1-(imidazol-4-yl)glycerol 3-phosphate + 5-amino-1-(5-phospho-beta-D-ribosyl)imidazole-4-carboxamide + L-glutamate + H(+) [RHEA:24793]
Step 5 of 9: imidazole glycerol-phosphate synthase (EC 4.3.2.10); glutaminase (EC 3.5.1.2). Genes: ETSY2_08085 (W4MEC6)
  5-[(5-phospho-1-deoxy-D-ribulos-1-ylimino)methylamino]-1-(5-phospho-beta-D-ribosyl)imidazole-4-carboxamide + L-glutamine = D-erythro-1-(imidazol-4-yl)glycerol 3-phosphate + 5-amino-1-(5-phospho-beta-D-ribosyl)imidazole-4-carboxamide + L-glutamate + H(+) [RHEA:24793]
  L-glutamine + H2O = L-glutamate + NH4(+) [RHEA:15889]
Step 6 of 9: imidazoleglycerol-phosphate dehydratase (EC 4.2.1.19). Genes: hisB (ETSY2_06590, W4MDF7)
  D-erythro-1-(imidazol-4-yl)glycerol 3-phosphate = 3-(imidazol-4-yl)-2-oxopropyl phosphate + H2O [RHEA:11040]
Step 7 of 9: histidinol-phosphate transaminase (EC 2.6.1.9). Genes: hisC (ETSY2_43335, W4LK49)
  L-histidinol phosphate + 2-oxoglutarate = 3-(imidazol-4-yl)-2-oxopropyl phosphate + L-glutamate [RHEA:23744]

Not placed at a step:
Other members. Genes: ETSY2_03645 (W4MEY9)
